RNA processing > RNA pseudouridylation > H/ACA snoRNP RNA pseudouridylation complex > core component *(GAR1)
Solanum tuberosum, MapMan bin assignment (Mercator4 v7, UniTato)

Identifier: 15.6.2.2
Parent bin: RNA processing > RNA pseudouridylation > H/ACA snoRNP RNA pseudouridylation complex

Genes assigned to this bin (1):
- Soltu.DM.10G029550
